Organism: Leersia perrieri
Source: PlantRegMap (part 2 of 3)
Method: promoter scan with the factor's binding motif, no further support

Genes with the motif in their promoter, continued:
LPERR05G10580, LPERR07G11610, LPERR03G30900, LPERR02G06890, LPERR01G22730, LPERR06G18980, LPERR02G05960, LPERR06G21430, LPERR01G17360, LPERR03G35150, LPERR01G07880, LPERR06G13910, LPERR01G24630, LPERR01G10470, LPERR03G35290, LPERR02G08030, LPERR03G34260, LPERR12G12530, LPERR05G17060, LPERR04G00390, LPERR06G02490, LPERR12G08250, LPERR01G38960, LPERR05G10940, LPERR09G02800,
LPERR12G14940, LPERR09G15530, LPERR07G06740, LPERR04G24550, LPERR07G15720, LPERR08G12660, LPERR04G10510, LPERR10G08960, LPERR07G15210, LPERR03G21920, LPERR08G08400, LPERR02G23830, LPERR01G16480, LPERR12G03620, LPERR04G24790, LPERR10G14960, EPlLPEG00000001201, LPERR04G25580, LPERR04G15920, LPERR05G05860, LPERR07G02330, LPERR03G22520, LPERR03G33360, LPERR06G10640, LPERR11G08470,
LPERR01G24680, LPERR02G18080, LPERR03G23660, LPERR10G02100, LPERR03G33630, LPERR02G05010, LPERR10G06560, LPERR01G24640, LPERR04G20430, LPERR09G12700, LPERR10G10890, LPERR05G15460, LPERR07G11430, LPERR01G03760, LPERR02G12240, LPERR01G30170, LPERR02G28110, LPERR03G35740, LPERR11G03100, EPlLPEG00000001299, LPERR07G08810, LPERR08G07350, LPERR11G02680, LPERR10G13410, LPERR01G10290,
LPERR01G28460, LPERR06G04530, LPERR09G03060, LPERR03G02950, LPERR10G11350, LPERR03G08170, LPERR09G13720, LPERR01G10820, LPERR05G09510, LPERR02G09210, LPERR08G19590, LPERR05G18250, LPERR08G13330, LPERR03G17660, LPERR08G13040, LPERR03G17200, LPERR03G27080, LPERR10G07680, LPERR01G18880, LPERR12G16670, LPERR04G12020, LPERR08G17800, LPERR05G01680, LPERR08G13140, LPERR07G18280,
LPERR01G20660, LPERR12G08980, LPERR08G02780, LPERR06G06300, LPERR03G31380, LPERR01G10960, LPERR12G14350, LPERR12G07370, LPERR12G16170, LPERR04G05850, LPERR04G12710, LPERR07G02790, LPERR03G11660, LPERR03G32160, LPERR09G04370, LPERR09G07540, LPERR12G16620, LPERR02G17140, LPERR11G20360, LPERR05G04490, LPERR04G12810, LPERR05G12540, LPERR02G19400, LPERR02G17050, LPERR11G06860,
LPERR10G06240, LPERR04G24850, LPERR07G00400, LPERR06G23250, LPERR03G31170, LPERR01G04950, LPERR07G16300, LPERR08G07750, LPERR05G08830, LPERR06G03670, LPERR03G17930, LPERR04G16180, LPERR04G13010, LPERR12G05900, LPERR01G06620, LPERR01G27590, LPERR01G07910, LPERR07G09950, LPERR05G10920, LPERR07G24180, LPERR03G19630, LPERR08G13770, LPERR03G11530, LPERR06G04760, LPERR12G08290,
LPERR11G06060, LPERR09G11860, LPERR09G01360, LPERR03G27170, LPERR12G09790, LPERR01G36000, LPERR01G35640, LPERR02G04780, LPERR04G10210, LPERR01G35780, LPERR07G23160, LPERR06G11410, LPERR11G14730, LPERR02G19870, LPERR03G03710, LPERR05G05840, LPERR07G01710, LPERR06G21740, LPERR04G26120, LPERR04G12310, LPERR12G04250, LPERR10G08020, LPERR02G24570, LPERR03G31520, LPERR12G00070,
LPERR12G04340, LPERR03G22540, LPERR10G10560, LPERR09G09900, LPERR12G09650, LPERR12G05620, LPERR08G06820, LPERR09G12840, LPERR01G30790, LPERR09G05900, LPERR01G38210, LPERR05G21500, LPERR09G07290, LPERR01G32600, LPERR07G02920, LPERR08G14310, LPERR07G05720, LPERR01G36680, LPERR02G06040, LPERR12G10200, LPERR06G18340, LPERR03G34390, LPERR10G06430, LPERR07G02500, LPERR04G22470,
LPERR12G13070, LPERR05G15880, LPERR12G16400, LPERR02G26120, LPERR01G26750, LPERR04G23970, LPERR07G22450, LPERR05G01620, LPERR01G35350, LPERR08G17880, LPERR02G28060, LPERR03G00130, LPERR05G06090, LPERR12G10830, LPERR11G11570, LPERR07G15530, LPERR03G06390, LPERR03G02280, LPERR02G10700, LPERR09G12070, LPERR10G11020, LPERR03G24780, LPERR02G06180, LPERR06G22910, LPERR03G03790,
LPERR07G14810, LPERR07G19860, LPERR01G37300, LPERR12G14480, LPERR03G02230, LPERR06G14790, LPERR01G34530, LPERR11G04000, LPERR04G09800, LPERR11G03750, LPERR01G12230, LPERR06G20170, LPERR04G17280, LPERR10G02660, LPERR03G06720, LPERR01G35160, LPERR08G19670, LPERR03G06500, LPERR08G15590, LPERR07G03700, LPERR02G21610, LPERR08G20130, LPERR07G03550, LPERR08G02660, LPERR09G14620,
LPERR09G01640, LPERR01G22930, EPlLPEG00000001080, LPERR09G16420, LPERR01G02710, LPERR12G16260, LPERR10G06090, LPERR06G08620, LPERR08G03070, LPERR12G10990, LPERR02G06930, LPERR07G16980, LPERR07G01120, LPERR03G21880, LPERR11G12370, LPERR09G09000, LPERR02G23440, LPERR01G36870, LPERR04G02490, LPERR04G01680, LPERR10G05270, LPERR07G15780, LPERR03G16570, LPERR06G13330, LPERR02G09330,
LPERR04G00070, LPERR10G13910, LPERR10G12000, LPERR02G10610, LPERR05G08390, LPERR07G07510, LPERR06G01770, LPERR06G02430, LPERR06G14880, LPERR01G16890, LPERR05G02750, LPERR04G03960, LPERR11G08480, LPERR06G13710, EPlLPEG00000001693, LPERR02G05210, LPERR11G13580, LPERR04G16580, LPERR06G03370, LPERR02G29350, LPERR07G23030, LPERR11G14220, LPERR12G01710, LPERR12G07870, LPERR04G08680,
LPERR02G05120, LPERR03G06540, LPERR01G10920, LPERR07G22130, LPERR02G14140, LPERR07G10140, LPERR06G02520, LPERR05G17970, LPERR12G08920, LPERR04G21720, LPERR06G03920, LPERR01G29250, EPlLPEG00000001249, LPERR02G12590, LPERR07G01130, LPERR04G18210, LPERR05G08260, LPERR01G20140, LPERR09G09380, LPERR08G14050, LPERR05G04720, LPERR01G06430, LPERR03G35580, LPERR06G02240, LPERR05G22810,
LPERR11G13170, LPERR08G02980, LPERR06G09420, LPERR03G07170, LPERR09G16490, LPERR04G06850, LPERR06G03330, LPERR01G24390, LPERR08G12360, LPERR03G27120, LPERR10G02230, LPERR11G13160, LPERR12G01870, LPERR03G09870, LPERR03G24810, LPERR03G09730, LPERR09G06870, LPERR12G13560, LPERR03G18550, LPERR12G03840, LPERR05G06230, LPERR08G20190, LPERR08G02710, LPERR05G06460, LPERR05G05730,
LPERR03G32170, EPlLPEG00000000986, LPERR05G09920, LPERR10G06380, LPERR12G14160, LPERR03G30470, LPERR02G09020, LPERR01G17350, LPERR03G12250, LPERR01G17720, LPERR07G09590, LPERR06G17950, LPERR02G17970, LPERR03G02640, LPERR06G14980, LPERR09G05860, LPERR12G14810, LPERR06G20090, LPERR07G21390, LPERR11G10170, LPERR02G16080, LPERR11G20200, LPERR02G15280, LPERR11G01380, LPERR08G08120,
LPERR10G07220, LPERR09G15240, LPERR03G15010, LPERR05G17050, LPERR11G07450, LPERR07G07520, LPERR09G09640, LPERR04G05630, LPERR05G22800, LPERR04G26170, LPERR03G31020, LPERR02G23500, LPERR07G15340, LPERR01G18380, LPERR02G29070, LPERR01G38580, LPERR03G12210, COQ6, LPERR09G12890, LPERR10G09560, LPERR04G23930, LPERR07G13130, EPlLPEG00000001332, LPERR03G32110, LPERR01G03430,
LPERR03G35340, LPERR06G07680, LPERR06G21100, LPERR09G08380, LPERR09G09070, LPERR03G22800, LPERR03G29200, LPERR03G32800, LPERR07G13920, LPERR01G21050, LPERR01G00400, LPERR03G18200, LPERR07G19220, LPERR04G00090, LPERR01G11870, LPERR11G03550, LPERR10G11710, LPERR01G30920, LPERR10G13390, LPERR12G10820, LPERR11G02650, LPERR11G15490, LPERR03G20190, LPERR01G19920, LPERR05G17750,
LPERR01G16800, LPERR02G02530, LPERR01G17210, LPERR01G34080, LPERR11G08490, LPERR09G08190, LPERR03G14720, LPERR07G09260, LPERR11G02670, LPERR09G16350, LPERR01G14870, LPERR11G16280, LPERR04G03470, LPERR06G14900, LPERR07G04530, LPERR10G14750, LPERR09G05750, LPERR08G02940, LPERR10G14290, LPERR11G19780, LPERR02G17170, LPERR01G38420, LPERR05G22380, LPERR06G13930, LPERR09G03100,
LPERR04G08210, LPERR05G18280, LPERR10G11840, LPERR04G10450, LPERR01G36440, LPERR09G05800, LPERR01G07230, LPERR06G20410, LPERR09G06800, LPERR09G08400, LPERR06G19430, LPERR03G27380, LPERR01G13950, LPERR05G00590, LPERR01G17390, LPERR03G26470, LPERR07G13890, LPERR05G20650, LPERR02G09260, LPERR09G10110, LPERR12G16340, LPERR06G05990, LPERR01G15440, LPERR02G20810, LPERR09G11810,
LPERR04G17100, LPERR07G18700, LPERR12G14290, LPERR01G31890, LPERR06G09560, LPERR11G16480, LPERR04G22660, LPERR02G03390, LPERR07G13810, LPERR01G15530, LPERR05G01460, LPERR02G22540, LPERR04G16600, LPERR02G05860, LPERR01G00410, LPERR08G12700, LPERR02G00600, LPERR06G22850, LPERR07G07550, LPERR07G04670, LPERR08G02480, LPERR10G07480, LPERR03G34350, LPERR05G01840, LPERR06G10480,
LPERR05G20310, LPERR08G08470, LPERR05G10760, LPERR08G02250, LPERR03G30590, LPERR10G03160, LPERR05G00270, LPERR03G03320, LPERR01G00330, LPERR04G22860, LPERR03G18180, LPERR08G08930, LPERR12G11710, LPERR07G05500, LPERR05G19620, LPERR06G09720, LPERR04G10400, LPERR07G16220, LPERR09G14660, LPERR02G04540, LPERR01G27530, LPERR09G11230, LPERR08G18770, LPERR01G19250, LPERR08G14610,
LPERR05G19640, LPERR06G12320, LPERR02G16170, LPERR09G05910, LPERR07G15420, LPERR06G16230, LPERR02G30300, LPERR11G12610, EIF6, LPERR03G05290, LPERR02G21590, LPERR03G02670, LPERR05G20820, LPERR12G05990, LPERR11G05270, LPERR02G24580, LPERR03G00340, LPERR03G01060, LPERR08G06800, LPERR03G21330, LPERR02G31100, LPERR02G08670, LPERR01G16510, LPERR02G18730, LPERR01G29940,
LPERR07G04900, LPERR06G22950, LPERR05G09620, LPERR06G18270, LPERR07G22020, LPERR08G00760, LPERR04G12670, LPERR01G31160, LPERR09G00830, LPERR11G00780, LPERR02G17340, LPERR03G29130, LPERR07G15750, LPERR02G01270, LPERR08G11490, LPERR11G08630, LPERR05G22580, LPERR04G07470, LPERR08G16080, LPERR03G04460, LPERR07G05620, LPERR11G01910, LPERR04G12100, LPERR03G15690, LPERR07G00550,
LPERR09G08680, LPERR06G15620, LPERR07G07350, LPERR01G35670, LPERR06G10240, LPERR04G16150, LPERR09G15440, LPERR01G15100, EPlLPEG00000001330, LPERR03G27300, LPERR07G13630, LPERR12G16250, LPERR07G14860, LPERR09G08500, LPERR02G02930, LPERR04G09950, LPERR01G19470, LPERR11G15550, LPERR10G13260, LPERR04G01230, LPERR01G00730, LPERR11G17180, LPERR12G08710, LPERR03G02010, LPERR02G18430,
LPERR04G05210, LPERR05G10010, LPERR08G00440, LPERR07G15430, LPERR05G10710, LPERR10G11330, LPERR10G06500, LPERR04G09720, LPERR07G20540, LPERR01G29720, LPERR01G33460, LPERR12G05870, LPERR11G18850, LPERR05G19270, LPERR08G17820, LPERR02G29110, LPERR01G04010, LPERR04G02050, LPERR06G08310, LPERR07G07900, LPERR03G29230, LPERR02G05080, LPERR11G06030, LPERR02G00740, LPERR02G10330,
LPERR06G20240, LPERR12G03780, LPERR06G18690, LPERR06G11180, LPERR06G23680, LPERR08G04650, LPERR03G22020, LPERR03G01160, LPERR01G34990, LPERR01G30970, LPERR01G36920, LPERR07G16940, LPERR07G21970, LPERR03G23230, LPERR05G06270, LPERR09G05700, LPERR10G11830, LPERR05G13420, LPERR06G12570, LPERR03G07610, LPERR11G14610, LPERR06G16390, LPERR06G18600, LPERR11G05610, LPERR03G05280,
LPERR04G19870, LPERR08G17570, LPERR08G20750, LPERR05G21850, LPERR05G08480, LPERR06G08320, LPERR06G22760, LPERR07G21620, EPlLPEG00000001643, LPERR07G02240, LPERR01G38780, LPERR11G02500, LPERR02G07080, LPERR12G16990, LPERR02G16950, LPERR01G29750, LPERR04G05710, LPERR12G05170, LPERR01G23620, LPERR05G12610, LPERR11G04960, LPERR02G24520, LPERR10G05360, LPERR07G09960, LPERR04G01640,
LPERR03G01490, LPERR06G19200, LPERR03G28830, LPERR11G12150, LPERR02G03800, LPERR01G39970, LPERR11G10330, LPERR02G16310, LPERR05G09900, LPERR02G28990, LPERR05G12740, LPERR05G23280, LPERR05G15060, LPERR11G14940, LPERR04G23270, LPERR06G04960, LPERR09G04900, LPERR07G20350, LPERR08G06930, LPERR01G13810, LPERR01G35880, LPERR03G05690, LPERR02G12150, LPERR06G15610, LPERR11G12950,
LPERR10G12500, LPERR11G13330, LPERR01G36520, LPERR05G02670, LPERR02G15140, LPERR08G19850, LPERR01G02230, LPERR04G04090, LPERR07G11010, LPERR06G02850, LPERR04G10280, LPERR07G16810, LPERR02G13340, LPERR10G01400, LPERR05G05740, LPERR08G19630, EPlLPEG00000001770, LPERR07G20970, LPERR03G19470, EPlLPEG00000000030, LPERR04G07420, LPERR03G26900, LPERR01G09930, LPERR07G04650, LPERR03G16710,
LPERR05G06870, LPERR08G12160, LPERR07G21830, LPERR08G03060, LPERR08G04690, LPERR11G17420, LPERR02G15490, LPERR03G29800, LPERR11G05710, LPERR03G04770, LPERR03G31780, LPERR01G26650, LPERR07G02010, LPERR10G03040, LPERR02G16980, LPERR02G28820, LPERR03G31150, LPERR03G18070, LPERR04G01720, LPERR02G27800, LPERR12G02020, LPERR07G19040, LPERR03G03470, LPERR12G12990, LPERR08G04390,
LPERR06G04150, LPERR10G10610, LPERR12G16540, LPERR02G15460, LPERR08G09250, LPERR01G24760, LPERR09G16240, LPERR01G28870, LPERR03G35380, LPERR06G07700, LPERR10G07130, LPERR04G24100, LPERR05G08610, LPERR11G10480, LPERR09G08870, LPERR08G15720, LPERR10G12080, LPERR06G08260, LPERR03G02700, LPERR07G13690, LPERR01G08640, LPERR06G12260, LPERR01G13460, LPERR09G13880, LPERR07G12790,
LPERR03G25610, LPERR10G12410, LPERR02G05360, LPERR08G17310, LPERR06G15600, LPERR07G08080, LPERR02G14220, LPERR07G20410, LPERR03G02650, LPERR09G10680, LPERR10G12990, EPlLPEG00000001000, LPERR03G21660, LPERR06G22500, LPERR05G18530, LPERR03G03050, LPERR04G10570, LPERR07G03570, LPERR06G03490, LPERR03G18630, LPERR02G31540, LPERR01G01470, LPERR08G11180, LPERR04G25680, LPERR01G19640,
LPERR11G19620, LPERR07G15850, LPERR04G25710, LPERR03G07090, LPERR08G02740, LPERR06G01580, LPERR03G27270, LPERR08G02700, LPERR02G05020, LPERR10G00840, LPERR02G05840, LPERR10G03110, LPERR03G18590, LPERR10G00750, LPERR02G00010, LPERR06G04200, LPERR12G15660, LPERR06G15060, LPERR10G09210, LPERR01G10790, LPERR05G20000, LPERR06G02370, LPERR11G11650, LPERR03G29550, LPERR03G06090,
LPERR10G06300, LPERR05G06370, LPERR11G13150, LPERR05G16750, LPERR03G22780, LPERR10G09040, LPERR03G15980, LPERR03G04470, LPERR06G01090, LPERR03G02350, LPERR05G20740, LPERR11G18640, LPERR12G17060, LPERR08G02290, LPERR02G29770, LPERR12G06310, LPERR06G02150, LPERR07G01540, LPERR09G11400, LPERR07G16510, LPERR05G14750, LPERR03G14880, LPERR09G07490, LPERR11G02280, LPERR03G00050,
LPERR01G15610, LPERR07G11440, LPERR05G01720, LPERR02G09320, LPERR04G09010, LPERR01G11500, LPERR11G00770, LPERR09G04000, LPERR07G17100, LPERR02G24460, LPERR10G13540, LPERR08G19040, LPERR05G03470, LPERR10G00780, LPERR08G16790, LPERR01G36860, LPERR11G14000, LPERR04G08340, LPERR06G14250, LPERR03G24390, LPERR03G07660, LPERR07G11890, LPERR03G15250, LPERR11G00460, LPERR12G10020,
LPERR08G15000, LPERR10G06780, LPERR09G15260, LPERR12G14820, LPERR12G13500, LPERR01G00070, LPERR02G06620, LPERR03G12330, LPERR11G12780, LPERR06G04030, LPERR05G07410, LPERR06G06840, LPERR01G03850, LPERR03G12490, LPERR06G03320, LPERR03G24350, LPERR09G03660, LPERR09G13860, LPERR05G00290, LPERR06G22700, LPERR05G22420, LPERR02G15190, LPERR05G21250, LPERR12G12790, LPERR12G07610,
LPERR06G22070, LPERR10G09130, LPERR08G01170, LPERR01G11400, LPERR01G17200, LPERR06G03410, LPERR08G09600, LPERR03G33460, LPERR03G31130, LPERR01G38310, LPERR03G21080, LPERR12G13060, LPERR07G07250, LPERR08G14110, LPERR03G14560, LPERR03G00300, LPERR04G06570, LPERR02G30540, LPERR06G22360, LPERR11G09840, LPERR03G06120, LPERR02G02360, LPERR01G11340, LPERR01G02260, EPlLPEG00000001461,
LPERR03G04440, LPERR03G27820, LPERR08G15960, LPERR01G04230, LPERR11G09260, LPERR01G24780, LPERR09G12590, LPERR01G39410, LPERR12G13800, LPERR12G04540, LPERR11G00740, LPERR12G03130, LPERR05G09000, EPlLPEG00000001065, LPERR09G05600, LPERR01G03690, LPERR03G15240, LPERR12G01290, LPERR02G26020, LPERR05G20070, LPERR09G14800, LPERR03G15540, LPERR10G08900, LPERR09G16150, LPERR05G13530,
LPERR04G22210, LPERR01G18350, LPERR05G10340, LPERR12G15700, LPERR09G01420, LPERR07G04580, LPERR04G08190, LPERR01G27110, LPERR01G08880, LPERR02G13510, LPERR12G03530, LPERR01G34920, LPERR01G30180, LPERR06G23380, LPERR01G22330, LPERR06G23060, LPERR07G10230, LPERR03G21200, LPERR11G05010, LPERR05G10370, LPERR07G12430, LPERR12G12430, LPERR08G06610, LPERR07G00460, LPERR05G11230,
LPERR07G02120, LPERR11G14830, LPERR08G09800, LPERR02G15660, LPERR07G06090, LPERR01G32190, LPERR07G05650, LPERR10G07440, LPERR01G35810, LPERR03G01830, LPERR11G15260, LPERR11G14800, LPERR10G13290, LPERR05G07760, LPERR01G22260, LPERR05G20980, LPERR11G10770, LPERR05G21210, LPERR04G04060, LPERR12G05750, LPERR03G04370, LPERR08G13510, LPERR08G03430, LPERR07G19330, LPERR03G12080,
LPERR01G01080, LPERR02G22290, LPERR05G10120, LPERR08G05510, LPERR01G10160, LPERR10G05960, LPERR02G20090, LPERR01G07400, LPERR01G04890, LPERR10G03360, LPERR07G16540, LPERR04G24180, LPERR01G05320, LPERR01G02650, LPERR05G19300, LPERR02G18400, LPERR06G21800, LPERR11G02040, LPERR03G19940, LPERR11G14680, LPERR01G05860, LPERR12G02950, LPERR09G05500, LPERR06G04650, LPERR06G04800,
LPERR02G31860, LPERR03G04380, LPERR03G03990, LPERR01G08280, LPERR01G06670, LPERR02G04370, LPERR11G14600, LPERR01G08140, LPERR12G10700, LPERR06G17410, LPERR09G08990, LPERR09G09710, LPERR02G10650, LPERR05G06450, LPERR01G06070, LPERR03G28390, LPERR01G37390, LPERR08G18400, LPERR09G05370, LPERR02G29960, LPERR01G12320, LPERR01G01800, LPERR06G06960, LPERR04G24610, LPERR07G08220,
LPERR01G08320, LPERR08G11220, LPERR11G08560, LPERR04G05530, LPERR12G00400, LPERR10G04800, LPERR06G23690, LPERR01G01120, LPERR08G04400, LPERR03G02970, LPERR12G13880, LPERR06G11060, LPERR01G07210, LPERR04G20140, LPERR01G31950, LPERR06G10250, LPERR01G17100, LPERR01G39770, LPERR03G27790, LPERR05G16540, LPERR06G02450, LPERR08G06680, LPERR07G00490, LPERR05G03950, LPERR08G11730,
LPERR08G01770, LPERR06G06190, LPERR04G24560, LPERR06G22710, LPERR08G16770, LPERR02G05510, LPERR01G28340, LPERR02G12850, LPERR04G12570, LPERR05G15430, LPERR03G22610, LPERR03G02890, LPERR01G03200, LPERR01G04620, LPERR07G01380, LPERR03G26870, LPERR04G22690, LPERR06G11220, LPERR12G04790, LPERR02G19120, LPERR01G24790, LPERR07G07930, LPERR12G05070, LPERR01G25810, LPERR10G11920,
LPERR02G00300, LPERR12G00650, LPERR07G20600, LPERR09G02740, LPERR01G17060, LPERR05G17700, LPERR05G02220, LPERR08G06240, LPERR03G31000, LPERR03G17840, LPERR02G02060, LPERR09G02710, LPERR06G00360, LPERR05G17400, LPERR01G21480, LPERR12G16710, LPERR08G13100, LPERR03G03940, LPERR09G02810, LPERR02G19420, LPERR11G17840, LPERR07G12490, LPERR01G25170, LPERR02G17400, LPERR05G03420,
LPERR09G02880, LPERR03G14570, LPERR10G05710, LPERR08G00580, LPERR11G11060, LPERR11G18660, LPERR03G16740, LPERR08G04610, LPERR01G03020, LPERR06G13000, LPERR11G15540, LPERR05G01120, LPERR10G11760, EPlLPEG00000001181, LPERR02G13170, LPERR01G38100, LPERR02G31050, LPERR09G08330, LPERR09G09590, LPERR10G14460, LPERR11G03980, LPERR01G22880, LPERR03G14770, LPERR03G28170, LPERR12G16010,
LPERR02G00620, LPERR11G02150, LPERR03G15700, LPERR07G16590, LPERR10G14420, LPERR02G10740, LPERR09G13080, LPERR12G05800, LPERR03G06050, LPERR09G11880, LPERR11G16340, LPERR08G01690, LPERR04G08560, LPERR08G19380, LPERR06G17480, LPERR03G16450, LPERR01G37070, LPERR02G04790, LPERR02G08050, LPERR11G17930, LPERR04G25010, LPERR12G06710, LPERR05G06290, LPERR05G08890, LPERR02G13040,
LPERR04G08880, LPERR11G12730, LPERR09G14030, LPERR02G29970, LPERR06G16790, LPERR08G12380, LPERR08G19680, LPERR08G13060, LPERR01G29890, LPERR02G03560, LPERR12G13460, LPERR04G01980, LPERR12G15970, LPERR07G01520, LPERR02G31770, LPERR08G04970, LPERR06G23620, LPERR07G08120, LPERR08G13340, LPERR12G15870, LPERR11G11050, LPERR04G22700, LPERR03G05960, LPERR05G23910, LPERR12G10970,
LPERR06G08800, LPERR01G22530, LPERR05G16790, LPERR09G11640, LPERR01G17740, LPERR04G09040, LPERR08G17400, LPERR06G17770, LPERR04G24080, LPERR08G15730, LPERR12G01340, LPERR05G18290, LPERR06G17500, LPERR10G03570, LPERR08G17720, LPERR04G09940, LPERR10G10830, LPERR11G13130, LPERR09G06330, LPERR04G07710, LPERR08G08250, LPERR01G09810, LPERR08G17670, LPERR03G26910, LPERR01G01450,
LPERR11G03390, LPERR07G12600, LPERR06G01010, LPERR01G12830, LPERR03G32030, LPERR07G23700, LPERR04G09880, LPERR03G20590, LPERR03G17820, LPERR02G30660, LPERR07G21510, LPERR08G17920, LPERR01G17340, LPERR03G27670, LPERR02G19030, LPERR12G14840, LPERR10G01280, LPERR11G09190, LPERR02G05810, LPERR01G39850, LPERR12G05130, LPERR06G05760, LPERR12G05660, LPERR03G24490, LPERR08G16990,
LPERR07G16550, LPERR08G06920, LPERR05G16950, LPERR11G01620, LPERR08G04250, LPERR11G08870, LPERR02G06080, EPlLPEG00000001209, LPERR09G04990, LPERR02G15820, LPERR03G35360, LPERR11G17800, LPERR05G03590, LPERR07G24020, LPERR09G13820, LPERR05G16620, LPERR01G20260, LPERR06G22140, LPERR03G00390, LPERR03G06600, LPERR05G08470, LPERR04G15490, LPERR12G04160, LPERR04G20610, LPERR02G27680,
LPERR08G18000, LPERR04G22980, LPERR05G21270, LPERR08G03710, LPERR03G25750, LPERR04G19860, LPERR04G02090, LPERR11G08320, LPERR04G19360, LPERR03G15380, LPERR05G21410, LPERR02G04690, LPERR02G08320, LPERR05G03360, LPERR03G31440, LPERR10G13730, LPERR06G01490, LPERR06G08160, LPERR04G15090, LPERR02G15510, LPERR12G16190, LPERR04G21760, LPERR03G06300, LPERR01G29790, LPERR06G11630,
LPERR04G17210, LPERR12G15440, LPERR12G12460, LPERR06G22370, LPERR03G23580, LPERR03G17610, LPERR02G01040, LPERR08G16070, LPERR07G05690, LPERR02G28860, LPERR08G08450, LPERR11G19060, LPERR11G10750, LPERR02G29130, LPERR07G01040, LPERR08G00460, LPERR07G19130, LPERR05G23040, LPERR01G34360, LPERR07G19650, EPlLPEG00000001598, LPERR09G04380, LPERR01G39280, LPERR11G15100, LPERR09G10980,
LPERR08G13860, LPERR07G11630, LPERR11G07370, LPERR03G01050, LPERR01G12760, LPERR01G39100, LPERR09G01650, LPERR03G15130, LPERR04G19990, LPERR05G16640, LPERR01G33900, LPERR11G04330, LPERR09G14950, LPERR11G20480, LPERR05G04520, LPERR07G00150, LPERR04G10910, LPERR01G11420, LPERR07G05810, LPERR01G01130, LPERR03G30140, LPERR01G09190, LPERR03G19290, LPERR02G22180, LPERR02G11460,
LPERR01G31350, LPERR06G16850, LPERR07G18410, LPERR02G03240, LPERR01G37260, LPERR08G14010, LPERR04G10470, LPERR09G00450, LPERR04G22050, LPERR12G02290, LPERR02G31280, LPERR06G07390, LPERR08G03480, LPERR01G36770, LPERR04G07850, LPERR07G24030, LPERR05G03270, LPERR06G15410, LPERR01G05590, LPERR12G03750, LPERR02G22190, LPERR07G19320, LPERR04G23120, LPERR07G08100, LPERR03G05040,
LPERR01G08710, LPERR06G13640, LPERR09G06000, LPERR02G19810, LPERR03G15610, LPERR01G26570, LPERR08G20680, LPERR07G09470, LPERR06G17110, LPERR12G06200, LPERR01G08390, LPERR03G03600, LPERR04G09610, LPERR10G00110, LPERR03G01560, LPERR03G02260, LPERR08G15690, LPERR10G08590, LPERR10G12160, LPERR01G28810, LPERR11G05790, LPERR02G17770, LPERR10G13610, LPERR07G05760, LPERR03G24890,
LPERR04G19690, LPERR11G17110, LPERR05G09860, LPERR07G24250, LPERR12G11320, LPERR02G22500, LPERR06G19760, LPERR10G05790, LPERR01G09800, LPERR03G03420, LPERR08G04550, LPERR05G07530, LPERR01G07740, LPERR02G06090, LPERR01G36730, LPERR01G02610, LPERR01G35130, LPERR03G10750, LPERR01G00890, LPERR03G21280, LPERR12G10150, LPERR03G05880, LPERR06G14320, LPERR11G09830, LPERR08G00120,
LPERR03G25120, LPERR01G04450, LPERR05G17490, PURA, LPERR03G16950, LPERR03G31850, LPERR03G31410, LPERR01G17400, LPERR05G23620, LPERR07G06210, LPERR05G05360, LPERR11G07910, LPERR04G16720, LPERR06G04130, EPlLPEG00000000258, LPERR07G16340, LPERR04G25280, LPERR02G04870, LPERR11G17330, LPERR04G21030, LPERR05G04850, LPERR02G10920, LPERR06G07760, LPERR06G20690, LPERR11G02880,
LPERR06G07520, LPERR04G08180, LPERR08G05410, LPERR06G10080, LPERR02G29670, LPERR02G04800, LPERR02G16420, LPERR10G07430, LPERR06G12840, LPERR12G04310, LPERR05G16390, LPERR02G29180, LPERR04G17150, LPERR04G09700, LPERR02G31950, LPERR05G14580, LPERR05G23310, LPERR01G25030, LPERR07G23520, LPERR09G05330, LPERR08G00740, LPERR01G23530, LPERR01G38020, LPERR12G09270, LPERR03G15500,
LPERR10G13630, LPERR07G11530, LPERR05G20270, LPERR07G11250, LPERR08G03000, LPERR08G14860, LPERR08G01340, LPERR09G12670, LPERR01G34950, LPERR03G14480, LPERR12G04380, LPERR10G11270, LPERR11G10080, LPERR10G11610, LPERR05G13620, LPERR05G18810, LPERR02G02440, LPERR04G21930, LPERR01G08570, LPERR11G15930, LPERR01G36900, LPERR07G03350, LPERR04G00310, LPERR10G12200, LPERR05G10490,
LPERR12G12160, LPERR01G36610, LPERR04G06050, LPERR10G07470, LPERR05G12510, LPERR10G03580, LPERR03G23470, LPERR03G01210, LPERR01G02560, LPERR03G28240, LPERR03G15100, LPERR02G29820, LPERR04G04780, LPERR07G18500, LPERR01G39920, LPERR02G31920, LPERR09G09090, LPERR01G15710, LPERR01G10350, LPERR07G05050, LPERR06G05300, LPERR11G03160, LPERR10G10380, LPERR05G03430, LPERR06G16620

Regulon: LPERR03G10190 targets
